# Protein modification > phosphorylation > CMGC protein kinase superfamily > protein kinase (RCK)

Organism: Panicum hallii
Source: MapMan bin assignment (PLAZA 5.0)

Genes assigned to this bin (3):
- Pahal.1G361000
- Pahal.4G348000
- Pahal.9G012300

Identifier: 18.4.3.7
Parent bin: Protein modification > phosphorylation > CMGC protein kinase superfamily
